A KEGG organism pathway
Organism: Alteromonas marina (Prokaryotes > Bacteria > other Gammaproteobacteria > Alteromonas)
Genes are placed on KEGG's reference pathway by orthology. The organism may not use every step.
Only part of this genome's gene assignments is listed here.

[Reactions]
  Phosphatidylcholine <=> Arachidonate. Phosphatidylcholine + H2O <=> 1-Acyl-sn-glycero-3-phosphocholine + Arachidonate (R01317, EC 3.1.1.4). Catalysed by phospholipase A1/A2: ACI7YQ_13040; TAG lipase / steryl ester hydrolase / phospholipase A2 / LPA acyltransferase: ACI7YQ_12155.
  Leukotriene A4 => Leukotriene B4. Leukotriene A4 + H2O <=> Leukotriene B4 (R03057, EC 3.3.2.6). Catalysed by leukotriene-A4 hydrolase: ACI7YQ_03935.

Name of this pathway: Arachidonic acid metabolism - Alteromonas marina
KEGG pathway amab00590
Class: Metabolism > Lipid metabolism
